# Lipid metabolism > fatty acid metabolism > citrate shuttle > MPC pyruvate carrier complex > component MPC1

Organism: Physcomitrium patens
Source: MapMan bin assignment (MapMan store resource 542)

Genes assigned to this bin (1):
- pp3c11_21580v3.1

Identifier: 5.1.1.5.1
Parent bin: Lipid metabolism > fatty acid metabolism > citrate shuttle > MPC pyruvate carrier complex
